Phenylalanine, tyrosine and tryptophan biosynthesis - Sulfurospirillum diekertiae SL2-1
KEGG pathway suls00400
Organism: Sulfurospirillum diekertiae SL2-1 (Prokaryotes > Bacteria > Campylobacterota > Sulfurospirillum)
Projected from a reference pathway through KEGG orthologs, so not all of it need apply to this organism.
Class: Metabolism > Amino acid metabolism

## Shikimate pathway, phosphoenolpyruvate + erythrose-4P => chorismate (module M00022, complete in this genome)
1) Phosphoenolpyruvate + D-Erythrose 4-phosphate => 2-Dehydro-3-deoxy-D-arabino-heptonate 7-phosphate. Phosphoenolpyruvate + D-Erythrose 4-phosphate + H2O <=> 2-Dehydro-3-deoxy-D-arabino-heptonate 7-phosphate + Orthophosphate (R01826, EC 2.5.1.54). Catalysed by 3-deoxy-7-phosphoheptulonate synthase: Sdiek1_1671.
2) 2-Dehydro-3-deoxy-D-arabino-heptonate 7-phosphate => 3-Dehydroquinate. 2-Dehydro-3-deoxy-D-arabino-heptonate 7-phosphate <=> 3-Dehydroquinate + Orthophosphate (R03083, EC 4.2.3.4). Catalysed by 3-dehydroquinate synthase: Sdiek1_1738.
3) 3-Dehydroquinate <=> 3-Dehydroshikimate. 3-Dehydroquinate <=> 3-Dehydroshikimate + H2O (R03084, EC 4.2.1.10). Catalysed by 3-dehydroquinate dehydratase II: Sdiek1_0339.
4) 3-Dehydroshikimate <=> Shikimate. Shikimate + NADP+ <=> 3-Dehydroshikimate + NADPH + H+ (R02413, EC 1.1.1.25). Catalysed by shikimate dehydrogenase: Sdiek1_0692.
5) Shikimate => Shikimate 3-phosphate. ATP + Shikimate <=> ADP + Shikimate 3-phosphate (R02412, EC 2.7.1.71). Catalysed by shikimate kinase: Sdiek1_2277.
6) Shikimate 3-phosphate <=> 5-O-(1-Carboxyvinyl)-3-phosphoshikimate. Phosphoenolpyruvate + Shikimate 3-phosphate <=> Orthophosphate + 5-O-(1-Carboxyvinyl)-3-phosphoshikimate (R03460, EC 2.5.1.19). Catalysed by 3-phosphoshikimate 1-carboxyvinyltransferase: Sdiek1_0732.
7) 5-O-(1-Carboxyvinyl)-3-phosphoshikimate => Chorismate. 5-O-(1-Carboxyvinyl)-3-phosphoshikimate <=> Chorismate + Orthophosphate (R01714, EC 4.2.3.5). Catalysed by chorismate synthase: Sdiek1_2536.

## Tryptophan biosynthesis, chorismate => tryptophan (module M00023, complete in this genome)
1) Chorismate => Anthranilate. Chorismate + Ammonia <=> Anthranilate + Pyruvate + H2O (R00985, EC 4.1.3.27). Catalysed by anthranilate synthase component I: Sdiek1_0693; anthranilate synthase component II: Sdiek1_2161. Alternatively: Chorismate + L-Glutamine <=> Anthranilate + Pyruvate + L-Glutamate (R00986, EC 4.1.3.27). Catalysed by anthranilate synthase component I: Sdiek1_0693; anthranilate synthase component II: Sdiek1_2161.
2) Anthranilate <=> N-(5-Phospho-D-ribosyl)anthranilate. N-(5-Phospho-D-ribosyl)anthranilate + Diphosphate <=> Anthranilate + 5-Phospho-alpha-D-ribose 1-diphosphate (R01073, EC 2.4.2.18). Catalysed by anthranilate phosphoribosyltransferase: Sdiek1_1553.
3) N-(5-Phospho-D-ribosyl)anthranilate <=> 1-(2-Carboxyphenylamino)-1-deoxy-D-ribulose 5-phosphate (R03509, EC 5.3.1.24). Catalysed by phosphoribosylanthranilate isomerase: Sdiek1_2071.
4) 1-(2-Carboxyphenylamino)-1-deoxy-D-ribulose 5-phosphate <=> Indoleglycerol phosphate. 1-(2-Carboxyphenylamino)-1-deoxy-D-ribulose 5-phosphate <=> Indoleglycerol phosphate + CO2 + H2O (R03508, EC 4.1.1.48). Catalysed by indole-3-glycerol phosphate synthase: Sdiek1_1682.
5) Indoleglycerol phosphate <=> L-Tryptophan. L-Serine + Indoleglycerol phosphate <=> L-Tryptophan + D-Glyceraldehyde 3-phosphate + H2O (R02722, EC 4.2.1.20). Catalysed by tryptophan synthase alpha chain: Sdiek1_0514; tryptophan synthase beta chain: Sdiek1_1172, Sdiek1_2176.

## Tyrosine biosynthesis, chorismate => HPP => tyrosine (module M00025, partly present)
1) Chorismate <=> Prephenate (R01715, EC 5.4.99.5). Catalysed by chorismate mutase / prephenate dehydratase: Sdiek1_0246.
2) Prephenate <=> 3-(4-Hydroxyphenyl)pyruvate. Prephenate + NAD+ <=> 3-(4-Hydroxyphenyl)pyruvate + CO2 + NADH + H+ (R01728, EC 1.3.1.12). Catalysed by prephenate dehydrogenase: Sdiek1_0268.
3) 3-(4-Hydroxyphenyl)pyruvate <=> L-Tyrosine. L-Tyrosine + 2-Oxoglutarate <=> 3-(4-Hydroxyphenyl)pyruvate + L-Glutamate (R00734, EC 2.6.1.1, 2.6.1.9). Catalysed by aspartate aminotransferase: Sdiek1_1701; histidinol-phosphate aminotransferase: Sdiek1_0247.

## Further reactions
  Prephenate => Phenylpyruvate. Prephenate <=> Phenylpyruvate + H2O + CO2 (R01373, EC 4.2.1.51). Catalysed by chorismate mutase / prephenate dehydratase: Sdiek1_0246.
  Phenylpyruvate <=> L-Phenylalanine. L-Phenylalanine + 2-Oxoglutarate <=> Phenylpyruvate + L-Glutamate (R00694, EC 2.6.1.1, 2.6.1.9). Catalysed by aspartate aminotransferase: Sdiek1_1701; histidinol-phosphate aminotransferase: Sdiek1_0247.
  L-Arogenate => L-Phenylalanine. L-Arogenate <=> L-Phenylalanine + H2O + CO2 (R00691, EC 4.2.1.51). Catalysed by chorismate mutase / prephenate dehydratase: Sdiek1_0246.
  Indoleglycerol phosphate <=> Indole. Indoleglycerol phosphate <=> Indole + D-Glyceraldehyde 3-phosphate (R02340, EC 4.2.1.20). Catalysed by tryptophan synthase alpha chain: Sdiek1_0514; tryptophan synthase beta chain: Sdiek1_1172, Sdiek1_2176.
  Indole => L-Tryptophan. L-Serine + Indole <=> L-Tryptophan + H2O (R00674, EC 4.2.1.20). Catalysed by tryptophan synthase alpha chain: Sdiek1_0514; tryptophan synthase beta chain: Sdiek1_1172, Sdiek1_2176.

## Modules complete in this genome
  Shikimate pathway, phosphoenolpyruvate + erythrose-4P => chorismate (M00022)
  Tryptophan biosynthesis, chorismate => tryptophan (M00023)
